Phenylalanine metabolism - Arcobacter cloacae
KEGG pathway aclo00360
Organism: Arcobacter cloacae (Prokaryotes > Bacteria > Campylobacterota > Arcobacter)
Projected from a reference pathway through KEGG orthologs, so not all of it need apply to this organism.
Class: Metabolism > Amino acid metabolism

[Reactions]
- 4-Hydroxy-2-oxopentanoate => Acetaldehyde. Acetaldehyde + Pyruvate <=> 4-Hydroxy-2-oxopentanoate (R00750, EC 4.1.3.39). Catalysed by 4-hydroxy 2-oxovalerate aldolase: ACLO_1683.
- Phenylpyruvate <=> L-Phenylalanine. L-Phenylalanine + 2-Oxoglutarate <=> Phenylpyruvate + L-Glutamate (R00694, EC 2.6.1.1, 2.6.1.9). Catalysed by aspartate aminotransferase: aspB (ACLO_1011); histidinol-phosphate aminotransferase: hisC (ACLO_2418).
- D-Phenylalanine => Phenylpyruvate. D-Phenylalanine + H2O + Quinone <=> Phenylpyruvate + Ammonia + Hydroquinone (R01374, EC 1.4.5.1). Catalysed by D-amino-acid dehydrogenase: ACLO_0865.
- L-Phenylalanine => 2-Phenylacetamide. L-Phenylalanine + Oxygen <=> 2-Phenylacetamide + CO2 (R00698, EC 1.11.1.21). Catalysed by catalase-peroxidase: ACLO_1776.
